One subsystem of AGORA2 Desulfomicrobium orale DSM 12838, a genome-scale metabolic model of Desulfomicrobium orale DSM 12838, version 2.01: 4 reactions and 5 genes.

- 5-amino-1-(5-phospho-D-ribosyl)imidazole-4-carboxylate + proton → 5-amino-1-(5-phospho-D-ribosyl)imidazole + Carbon dioxide in the cytosol. 5aizc decarboxylase (EC 4.1.1.21), encoded by (AXF15_RS07305 and unknown gene) or AXF15_RS07305.
- Water + IMP → Inosine + hydrogenphosphate in the cytosol. 5-Nucleotidase (IMP) (EC 3.1.3.5, 3.1.3.99), encoded by AXF15_RS09465.
- Diphosphate + Xanthosine 5-phosphate ⇌ 5-Phospho-alpha-D-ribose 1-diphosphate + Xanthine in the cytosol. Xanthine phosphoribosyltransferase, reversible (EC 2.4.2.22, 2.4.2.8), encoded by AXF15_RS09330 or AXF15_RS01465.
- Water + Nicotinamide adenine dinucleotide + Xanthine → proton + Nicotinamide adenine dinucleotide - reduced + Urate in the cytosol. Xanthine:NAD+ Oxidoreductase (EC 1.17.1.4), encoded by AXF15_RS08755 and unknown gene and AXF15_RS08755.

Subsystem: Purine catabolism